MapMan bin: Vesicle trafficking > post-Golgi trafficking > clathrin coated vesicle (CCV) machinery > AP-3 cargo adaptor complex > small subunit sigma (AP3S)
Species: Daucus carota
Database: MapMan bin assignment (PLAZA 5.0)
Identifier: 22.3.1.4.4
Parent bin: Vesicle trafficking > post-Golgi trafficking > clathrin coated vesicle (CCV) machinery > AP-3 cargo adaptor complex

Genes assigned to this bin (1):
- DCAR_022975
